Organism: Mixta tenebrionis. Proteins placed by automatic annotation (unreviewed entries).

Member: D-alanine--D-alanine ligase (EC 6.3.2.4). Genes: ddl (FKM52_04885, A0A506VCV5)
  2 D-alanine + ATP = D-alanyl-D-alanine + ADP + phosphate + H(+) [RHEA:11224]
Member: UDP-N-acetylmuramate dehydrogenase (EC 1.3.1.98). Genes: murB (FKM52_21210, A0A506UX05)
  UDP-N-acetyl-alpha-D-muramate + NADP(+) = UDP-N-acetyl-3-O-(1-carboxyvinyl)-alpha-D-glucosamine + NADPH + H(+) [RHEA:12248]
Member: glutamate racemase (EC 5.1.1.3). Genes: murI (FKM52_17740, A0A506V501)
  L-glutamate = D-glutamate [RHEA:12813]
Member: UDP-N-acetylmuramoyl-L-alanine--D-glutamate ligase (EC 6.3.2.9). Genes: murD (FKM52_04865, A0A506VFM2)
  UDP-N-acetyl-alpha-D-muramoyl-L-alanine + D-glutamate + ATP = UDP-N-acetyl-alpha-D-muramoyl-L-alanyl-D-glutamate + ADP + phosphate + H(+) [RHEA:16429]
Member: UDP-N-acetylglucosamine 1-carboxyvinyltransferase (EC 2.5.1.7). Genes: murA (FKM52_03310, A0A506VDE9)
  phosphoenolpyruvate + UDP-N-acetyl-alpha-D-glucosamine = UDP-N-acetyl-3-O-(1-carboxyvinyl)-alpha-D-glucosamine + phosphate [RHEA:18681]
Member: UDP-N-acetylmuramate--L-alanine ligase (EC 6.3.2.8). Genes: murC (FKM52_04880, A0A506VFU7)
  UDP-N-acetyl-alpha-D-muramate + L-alanine + ATP = UDP-N-acetyl-alpha-D-muramoyl-L-alanine + ADP + phosphate + H(+) [RHEA:23372]
Member: UDP-N-acetylmuramoyl-L-alanyl-D-glutamate--2,6-diaminopimelate ligase (EC 6.3.2.13). Genes: murE (FKM52_04850, A0A506VDM0)
  UDP-N-acetyl-alpha-D-muramoyl-L-alanyl-D-glutamate + meso-2,6-diaminopimelate + ATP = UDP-N-acetyl-alpha-D-muramoyl-L-alanyl-gamma-D-glutamyl-meso-2,6-diaminopimelate + ADP + phosphate + H(+) [RHEA:23676]
Member: peptidoglycan glycosyltransferase (EC 2.4.99.28). Genes: mrdB (FKM52_15115, A0A506V5W1), mrcA (FKM52_12125, A0A506V8S8), pbpC (FKM52_09840, A0A506V9D1), ftsW (FKM52_04870, A0A506VCZ6), mrcB (FKM52_05290, A0A506VD27), mtgA (FKM52_03220, A0A506VF23)
  [GlcNAc-(1->4)-Mur2Ac(oyl-L-Ala-gamma-D-Glu-L-Lys-D-Ala-D-Ala)](n)-di-trans,octa-cis-undecaprenyl diphosphate + beta-D-GlcNAc-(1->4)-Mur2Ac(oyl-L-Ala-gamma-D-Glu-L-Lys-D-Ala-D-Ala)-di-trans,octa-cis-undecaprenyl diphosphate = [GlcNAc-(1->4)-Mur2Ac(oyl-L-Ala-gamma-D-Glu-L-Lys-D-Ala-D-Ala)](n+1)-di-trans,octa-cis-undecaprenyl diphosphate + di-trans,octa-cis-undecaprenyl diphosphate + H(+) [RHEA:23708]
Member: UDP-N-acetylmuramoyl-tripeptide--D-alanyl-D-alanine ligase (EC 6.3.2.10). Genes: murF (FKM52_04855, A0A506VE53)
  D-alanyl-D-alanine + UDP-N-acetyl-alpha-D-muramoyl-L-alanyl-gamma-D-glutamyl-meso-2,6-diaminopimelate + ATP = UDP-N-acetyl-alpha-D-muramoyl-L-alanyl-gamma-D-glutamyl-meso-2,6-diaminopimeloyl-D-alanyl-D-alanine + ADP + phosphate + H(+) [RHEA:28374]
Member: phospho-N-acetylmuramoyl-pentapeptide-transferase (EC 2.7.8.13). Genes: mraY (FKM52_04860, A0A506VEW1)
  UDP-N-acetyl-alpha-D-muramoyl-L-alanyl-gamma-D-glutamyl-meso-2,6-diaminopimeloyl-D-alanyl-D-alanine + di-trans,octa-cis-undecaprenyl phosphate = di-trans,octa-cis-undecaprenyl diphospho-N-acetyl-alpha-D-muramoyl-L-alanyl-D-glutamyl-meso-2,6-diaminopimeloyl-D-alanyl-D-alanine + UMP [RHEA:28386]
Member: undecaprenyldiphospho-muramoylpentapeptide beta-N-acetylglucosaminyltransferase (EC 2.4.1.227). Genes: murG (FKM52_04875, A0A506VEB7)
  di-trans,octa-cis-undecaprenyl diphospho-N-acetyl-alpha-D-muramoyl-L-alanyl-D-glutamyl-meso-2,6-diaminopimeloyl-D-alanyl-D-alanine + UDP-N-acetyl-alpha-D-glucosamine = di-trans,octa-cis-undecaprenyl diphospho-[N-acetyl-alpha-D-glucosaminyl-(1->4)]-N-acetyl-alpha-D-muramoyl-L-alanyl-D-glutamyl-meso-2,6-diaminopimeloyl-D-alanyl-D-alanine + UDP + H(+) [RHEA:31227]
Other members. Genes: dacA (FKM52_15125, A0A506V6A4), mrdA (FKM52_15110, A0A506V6K2), ftsI (FKM52_12930, A0A506V6W5), FKM52_14525 (A0A506V720), dacD (FKM52_07825, A0A506VAW7), ftsI (FKM52_04845, A0A506VEK5), ldtD (FKM52_02265, A0A506VER2), FKM52_00565 (A0A506VFZ4), murJ (FKM52_01720, A0A506VGC1), FKM52_02590 (A0A506VGS6), FKM52_02870 (A0A506VH37)

Pathway: peptidoglycan biosynthesis (cell wall biogenesis) in Mixta tenebrionis.
